Molybdopterin biosynthesis in Polaribacter atrinae

Class: Cofactor biosynthesis. Proteins placed by automatic annotation (unreviewed entries).

Member: molybdopterin molybdotransferase (EC 2.10.1.1). Genes: LPB303_00500 (A0A176TG67)
  adenylyl-molybdopterin + molybdate = Mo-molybdopterin + AMP + H(+) [RHEA:35047]
Member: cyclic pyranopterin monophosphate synthase (EC 4.6.1.17). Genes: LPB303_00490 (A0A176TFS0)
  (8S)-3',8-cyclo-7,8-dihydroguanosine 5'-triphosphate = cyclic pyranopterin phosphate + diphosphate [RHEA:49580]
Other members. Genes: LPB303_01390 (A0A176TFS5)
